Pathway: Protein processing in endoplasmic reticulum - Sediminicurvatus halobius
KEGG pathway shai04141
Organism: Sediminicurvatus halobius (Prokaryotes > Bacteria > other Gammaproteobacteria > Sediminicurvatus)
Genes are placed on KEGG's reference pathway by orthology. The organism may not use every step.
Class: Genetic Information Processing > Folding, sorting and degradation

Genes
- htpG (LMH63_05380): molecular chaperone HtpG [K04079]
- LMH63_01025: Hsp20/alpha crystallin family protein [K13993]
- LMH63_05910: Hsp20/alpha crystallin family protein [K13993]
- LMH63_05970: Hsp20/alpha crystallin family protein [K13993]
- LMH63_06680: Hsp20/alpha crystallin family protein [K13993]
- LMH63_14000: Hsp20/alpha crystallin family protein [K13993]
